Tricarboxylic acid cycle in Polioptila caerulea

Class: Carbohydrate metabolism. Proteins placed by automatic annotation (unreviewed entries).

Sub-pathway: (S)-malate from fumarate
Step 1 of 1: fumarate hydratase (EC 4.2.1.2). Genes: Fh (POLCAE_R12349, A0A7K5E0D9)
  (S)-malate = fumarate + H2O [RHEA:12460]

Sub-pathway: isocitrate from oxaloacetate
Step 2 of 2: aconitate hydratase (EC 4.2.1.3). Genes: Aco2 (POLCAE_R09665, A0A7K5ELM5)
  citrate = D-threo-isocitrate [RHEA:10336]

Sub-pathway: succinate from succinyl-CoA (ligase route)
Step 1 of 1: succinate--CoA ligase (ADP-forming) (EC 6.2.1.5). Genes: Sucla2 (POLCAE_R02291, A0A7K5E8N7)
  succinate + ATP + CoA = succinyl-CoA + ADP + phosphate [RHEA:17661]
Step 1 of 1: succinate--CoA ligase (GDP-forming) (EC 6.2.1.4). Genes: Suclg2 (POLCAE_R14084, A0A7K5E7T1)
  GTP + succinate + CoA = succinyl-CoA + GDP + phosphate [RHEA:22120]
